Phosphatidylserine biosynthesis in Orycteropus afer afer

Class: Phospholipid metabolism. Proteins placed by automatic annotation (unreviewed entries).

Member: L-serine-phosphatidylethanolamine phosphatidyltransferase (EC 2.7.8.29). Genes: PTDSS1 (A0A8B6ZD93)
  a 1,2-diacyl-sn-glycero-3-phosphoethanolamine + L-serine = a 1,2-diacyl-sn-glycero-3-phospho-L-serine + ethanolamine [RHEA:27606]
  a 1,2-diacyl-sn-glycero-3-phosphocholine + L-serine = a 1,2-diacyl-sn-glycero-3-phospho-L-serine + choline [RHEA:45088]
